CTP biosynthesis via salvage pathway in Clostridium fessum

Class: Pyrimidine metabolism. Proteins placed by automatic annotation (unreviewed entries).

Sub-pathway: CTP from cytidine
Step 1 of 3: uridine/cytidine kinase (EC 2.7.1.48). Genes: C7U56_00625 (A0A2T3FT87)
  cytidine + ATP = CMP + ADP + H(+) [RHEA:24674]
  uridine + ATP = UMP + ADP + H(+) [RHEA:16825]
